Organism: Ovis aries

Ligands in cell-cell communication lists:
- ENSOARG00020019944: listed by ConnectomeDB2025; inferred from the human pair; PMID 18684971
- IL17A: listed by ConnectomeDB2025; inferred from the human pair; PMID 18684971, 9367539
- IL17C: listed by ConnectomeDB2025; inferred from the human pair; PMID 21993848
- IL25: listed by ConnectomeDB2025; inferred from the human pair; PMID 11058597

Receptor: IL17RA